L-ascorbate biosynthesis in Nocardia ignorata

Class: Cofactor biosynthesis. Proteins placed by automatic annotation (unreviewed entries).

Other members. Genes: DFR75_1011143 (A0A4R6PX24)
